L-histidine degradation into L-glutamate in Flavobacterium micromati

Class: Amino-acid degradation. Proteins placed by automatic annotation (unreviewed entries).

Sub-pathway: N-formimidoyl-L-glutamate from L-histidine
Step 1 of 3: histidine ammonia-lyase (EC 4.3.1.3). Genes: SAMN05444372_1044 (A0A1M5IAI5)
  L-histidine = trans-urocanate + NH4(+) [RHEA:21232]
Step 2 of 3: urocanate hydratase (EC 4.2.1.49). Genes: SAMN05444372_102340 (A0A1M5H8Q9)
  4-imidazolone-5-propanoate = trans-urocanate + H2O [RHEA:13101]
Step 3 of 3: imidazolonepropionase (EC 3.5.2.7). Genes: hutI (SAMN05444372_11535, A0A1M5QBI2)
  4-imidazolone-5-propanoate + H2O = N-formimidoyl-L-glutamate [RHEA:23660]
